EMBL GEMs Thiomicrospira cyclica ALM1: Reactions with no subsystem
Organism: Thiomicrospira cyclica ALM1
8 reactions and 7 genes.

1. Alcohol dehydrogenase (propanol) (ALCD3), EC 1.1.1.202
   NAD+ + 1-Propanol ⇌ H+ + NADH + Propanal  (cytosol)
   Genes: WP_013834638.1

2. CYSS2, EC 2.5.1.47
   O-Acetyl-L-serine + Thiosulfate → Acetate + S-Sulfo-L-cysteine  (cytosol)
   Genes: WP_013835299.1

3. NAD(P)H-flavin oxidoreductase (FLDO), EC 1.5.1.39
   Reduced FMN + NADP+ → FMN + H+ + NADPH  (cytosol)
   Genes: WP_013836204.1

4. Glutaredoxin reductase (GRXR), EC 1.8.4.2
   Glutaredoxin (oxidized) + 2 Reduced glutathione → Glutaredoxin (reduced) + Oxidized glutathione  (cytosol)
   Genes: WP_013834770.1 or WP_013834816.1

5. Hydroxymethylglutaryl CoA synthase (ir) (HMGCOASi), EC 2.3.3.10
   Acetoacetyl-CoA + Acetyl-CoA + H2O → CoA + H+ + Hydroxymethylglutaryl CoA  (cytosol)
   Genes: WP_013835948.1

6. Hydroxymethylglutaryl CoA reductase (ir) (HMGCOARi), EC 1.1.1.34
   2 H+ + 2 NADPH + Hydroxymethylglutaryl CoA → CoA + 2 NADP+ + R Mevalonate  (cytosol)
   Genes: WP_013835946.1

7. OP4ENH3, EC 4.2.1.80
   H2O + 2-Oxopent-4-enoate → 4-Hydroxy-2-oxopentanoate  (cytosol)

8. Biomass reaction (Growth)
   0.000215957 10-Formyltetrahydrofolate + 0.497466 L-Alanine + 0.000215957 S-Adenosyl-L-methionine + 0.286451 L-Arginine + 0.233442 L-Asparagine + 0.233442 L-Aspartate + 52.4155 ATP + 0.00504062 Calcium + 0.00504062 Chloride + 0.000557809 CoA + 9.68419e-05 Co2+ + 0.129292 CTP + 0.000686609 Cu2+ + 0.0886878 L-Cysteine + 0.0253397 DATP + 0.0261638 DCTP + 0.0261638 DGTP + 0.0253397 DTTP + 0.000215957 FAD + 0.00650293 Fe2+ + 0.00756142 Fe3+ + 0.254849 L-Glutamine + 0.254849 L-Glutamate + 0.59329 Glycine + 0.208303 GTP + 47.0666 H2O + 0.0917461 L-Histidine + 0.281354 L-Isoleucine + 0.189029 Potassium + 0.436303 L-Leucine + 0.332324 L-Lysine + 0.148832 L-Methionine + 0.00840103 Magnesium + 0.000215957 5,10-Methylenetetrahydrofolate + 0.000669178 Mn2+ + 9.68419e-05 Menaquinol 8 + 0.00177318 NAD+ + 0.000432883 NADP+ + 0.179414 L-Phenylalanine + 0.214074 L-Proline + 0.000215957 Pyridoxal 5'-phosphate + 0.000215957 Riboflavin + 0.208977 L-Serine + 0.004201 Sulfate + 0.000215957 5,6,7,8-Tetrahydrofolate + 0.000215957 Thiamine diphosphate + 0.245675 L-Threonine + 0.0550478 L-Tryptophan + 0.133541 L-Tyrosine + 0.0968419 Undecaprenyl-diphospho-N-acetylmuramoyl-(N-acetylglucosamine)-L-ala-D-glu-meso-2,6-diaminopimeloyl-D-ala-D-ala + 0.139553 UTP + 0.409798 L-Valine + 0.000330231 Zinc → 52.2462 ADP + 52.2462 H+ + 52.242 Phosphate + 0.749462 Diphosphate  (cytosol)